Protein processing in endoplasmic reticulum - Thiocystis violascens
KEGG pathway tvi04141
Organism: Thiocystis violascens (Prokaryotes > Bacteria > other Gammaproteobacteria > Thiocystis)
Genes are placed on KEGG's reference pathway by orthology. The organism may not use every step.
Class: Genetic Information Processing > Folding, sorting and degradation

[Genes]
Thivi_0619: molecular chaperone of HSP90 family [K04079]
Thivi_0663: molecular chaperone (small heat shock protein) [K13993]
Thivi_0664: molecular chaperone (small heat shock protein) [K13993]
Thivi_3843: molecular chaperone (small heat shock protein) [K13993]
